# Protein translocation > endoplasmic reticulum > GET post-translational insertion system > GET4-GET5 scaffold subcomplex > component SGT2

Organism: Marchantia polymorpha
Source: MapMan bin assignment (MapMan store resource 538)

Genes assigned to this bin (1):
- mapoly0102s0012

Identifier: 23.3.2.4.2
Parent bin: Protein translocation > endoplasmic reticulum > GET post-translational insertion system > GET4-GET5 scaffold subcomplex
